One subsystem of Gut microbiome atlas model msp_0456, a genome-scale metabolic model of unclassified Gemmiger (metagenomic species pangenome msp_0456): 22 reactions.
The model file names no subsystems; reactions are grouped by the subsystem or pathway that their identifiers have in BiGG, VMH, KEGG or MetaCyc, so a group may be only a fragment of its pathway.

reaction | equation | compartment | EC | gene rule | PMID
beta-D-Glucoside glucohydrolase | H2O + CELB → 2 beta-D-Glucose | cytosol | 3.2.1.21 | - | -
1,4-beta-D-Glucan glucohydrolase | H2O + CELB → 2 D-Glucose | cytosol | 3.2.1.74, 3.2.1.21 | - | -
Cellobiose:orthophosphate alpha-D-glucosyltransferase | Phosphate + H+ + CELB ⇌ D-Glucose + Glucose-1-phosphate | cytosol | 2.4.1.20 | - | -
Amylomaltase (maltotriose) | Maltose + Amylotriose ⇌ D-Glucose + Maltotetraose | cytosol | 2.4.1.25 | - | -
Amylomaltase (maltotetraose) | Maltose + Maltotetraose ⇌ D-Glucose + Maltopentaose | cytosol | 2.4.1.25 | - | -
Amylomaltase (maltopentaose) | Maltose + Maltopentaose ⇌ D-Glucose + Maltohexaose | cytosol | 2.4.1.25 | - | -
ATP:alpha-D-glucose-1-phosphate adenyltransferase | ATP + Glucose-1-phosphate ⇌ PPi + ADPglucose | cytosol | 2.7.7.27 | - | -
1,4-alpha-D-Glucan:orthophosphate alpha-D-glucosyltransferase | Phosphate + H+ + Starch ⇌ Glucose-1-phosphate + Amylose | cytosol | 2.4.1.1 | - | -
UDP-D-glucuronate carboxy-lyase | H+ + UDPglucuronate ⇌ CO2 + UDP-xylose | cytosol | 4.1.1.35 | - | -
UDPglucuronate 4-epimerase | UDPglucuronate ⇌ UDPgalacturonate | cytosol | 5.1.3.6 | - | -
beta-D-Glucose 1-phosphate 1,6-phosphomutase | beta-D-Glucose 1-phosphate ⇌ beta-D-Glucose 6-phosphate | cytosol | 5.4.2.6 | - | -
Protein-N(pai)-phosphohistidine:sugar N(pai)-phosphotransferase | H+ + Sucrose + Protein N-pros-phosphohistidine → 6-Phosphosucrose + Protein histidine | cytosol | 2.7.1.69 | - | -
Sucrose 6-phosphate fructohydrolase | H2O + 6-Phosphosucrose → D-glucose-6-phosphate + D-Fructose | cytosol | 3.2.1.26 | - | -
Dextrin 6-alpha-D-glucanohydrolase | H2O + Starch → D-Glucose + Amylose | cytosol | 3.2.1.33 | - | -
Cyclomaltodextrin dextrin-hydrolase (decyclizing) | H2O + Cyclomaltodextrin → Maltodextrin | cytosol | 3.2.1.54 | - | -
D-Glucoside glucohydrolase | H2O + D-Glucoside → D-Glucose + ROH | cytosol | 3.2.1.21 | - | -
1,4-alpha-D-Glucan maltohydrolase | Starch → 4 D-Glucose + Maltose | cytosol | 3.2.1.2 | - | -
alpha-D-Glucoside glucohydrolase | H2O + Maltose → 2 D-Glucose | cytosol | 3.2.1.20 | - | -
Maltose alpha-D-glucosylmutase | Maltose ⇌ TRHL | cytosol | 5.4.99.16 | - | -
rxn11965 | H+ + TRHL + Protein N-pros-phosphohistidine → Trehalose 6-phosphate + Protein histidine | cytosol | 2.7.1.69 | - | -
alpha,alpha-Trehalose-6-phosphate phosphoglucohydrolase | H2O + Trehalose 6-phosphate → D-Glucose + D-glucose-6-phosphate | cytosol | 3.2.1.122, 3.2.1.93 | - | -
Protein-N(pai)-phosphohistidine:sugar N(pai)-phosphotransferase | H+ + Maltose + Protein N-pros-phosphohistidine → maltose-6-phosphate + Protein histidine | cytosol | 2.7.1.69 | - | -

Subsystem: Starch and sucrose metabolism